Photosynthesis > photophosphorylation > photosystem II > PS-II complex > component PsbW
Carpinus fangiana, MapMan bin assignment (PLAZA 5.0)

Identifier: 1.1.1.2.11
Parent bin: Photosynthesis > photophosphorylation > photosystem II > PS-II complex

Genes assigned to this bin (2):
- Cfa002335
- Cfa006410
